Organism: Durio zibethinus
Source: MapMan bin assignment (PLAZA 5.0)

Subgroup 1 (21):
Duzib041G0661 Duzib052G0209 Duzib093G1893 Duzib106G0766 Duzib106G0829 Duzib106G1129 Duzib106G1223 Duzib106G1711 Duzib114G0753 Duzib116G0264 Duzib128G1988 Duzib128G2029 Duzib132G0250 Duzib138G1822 Duzib150G0053 Duzib160G0885 Duzib168G2352 Duzib187G0065 Duzib205G1034 Duzib235G1198 Duzib248G0098

Subgroup 2 (1):
Duzib251G0447

Subgroup 3 (2):
Duzib211G0680, Duzib133G0803

MapMan bin: Multi-process regulation > Rop-GTPase regulatory system > RopGEF guanine nucleotide exchange factor activities
Identifier: 27.4.3
Parent bin: Multi-process regulation > Rop-GTPase regulatory system
Child terms with annotated genes: Multi-process regulation > Rop-GTPase regulatory system > RopGEF guanine nucleotide exchange factor activities > exchange factor (PRONE) (21); Multi-process regulation > Rop-GTPase regulatory system > RopGEF guanine nucleotide exchange factor activities > exchange factor (DHR2) (1); Multi-process regulation > Rop-GTPase regulatory system > RopGEF guanine nucleotide exchange factor activities > exchange factor (SWAP70) (2)
